MapMan bin: Protein modification > phosphorylation > STE protein kinase superfamily
Species: Daucus carota
Database: MapMan bin assignment (PLAZA 5.0)
Identifier: 18.4.2
Parent bin: Protein modification > phosphorylation
Child terms with annotated genes: Protein modification > phosphorylation > STE protein kinase superfamily > protein kinase (MAPKK) (9); Protein modification > phosphorylation > STE protein kinase superfamily > protein kinase (MAP3K-MEKK) (20); Protein modification > phosphorylation > STE protein kinase superfamily > protein kinase (MAP4K) (6); Protein modification > phosphorylation > STE protein kinase superfamily > protein kinase (MAP3K-WNK) (9)

Protein modification > phosphorylation > STE protein kinase superfamily > protein kinase (MAPKK) (9):
DCAR_000981, DCAR_003531, DCAR_008243, DCAR_012029, DCAR_022630, DCAR_023565, DCAR_023566, DCAR_023567, DCAR_028280

Protein modification > phosphorylation > STE protein kinase superfamily > protein kinase (MAP3K-MEKK) (20):
- DCAR_001213
- DCAR_006734
- DCAR_007362
- DCAR_008783
- DCAR_010294
- DCAR_010885
- DCAR_012765
- DCAR_012939
- DCAR_014285
- DCAR_014793
- DCAR_019756
- DCAR_019757
- DCAR_021164
- DCAR_022583
- DCAR_024594
- DCAR_025708
- DCAR_025740
- DCAR_026911
- DCAR_029163
- DCAR_029414

Protein modification > phosphorylation > STE protein kinase superfamily > protein kinase (MAP4K) (6):
- DCAR_006540
- DCAR_007200
- DCAR_011231
- DCAR_016321
- DCAR_020994
- DCAR_021378

Protein modification > phosphorylation > STE protein kinase superfamily > protein kinase (MAP3K-WNK) (9):
DCAR_030635, DCAR_006612, DCAR_015344, DCAR_018152, DCAR_027214, DCAR_022127, DCAR_024153, DCAR_016023, DCAR_021594
